DTTP biosynthesis in Botrytis paeoniae

Class: Pyrimidine metabolism. Proteins placed by automatic annotation (unreviewed entries).

Member: thymidylate synthase (EC 2.1.1.45). Genes: BPAE_0015g00970 (A0A4Z1G5V1)
  dUMP + (6R)-5,10-methylene-5,6,7,8-tetrahydrofolate = 7,8-dihydrofolate + dTMP [RHEA:12104]
